EMBL GEMs Spiribacter salinus M19 40: Alanine and Aspartate Metabolism
Organism: Spiribacter salinus M19 40
5 reactions and 6 genes.
The model file names no subsystems; reactions are grouped by the subsystem or pathway that their identifiers have in BiGG, VMH, KEGG or MetaCyc, so a group may be only a fragment of its pathway.

- L-Alanine <=> D-Alanine in the cytosol. Alanine racemase (EC 5.1.1.1), encoded by WP_016352963.1.
- D-Alanine + FAD + H2O => FADH2 + Ammonium + Pyruvate in the cytosol. D-Amino acid dehydrogenase (EC 1.4.99.1), encoded by WP_016352643.1.
- 2-Oxoglutarate + L-Alanine <=> L-Glutamate + Pyruvate in the cytosol. L-alanine transaminase (EC 2.6.1.2), encoded by WP_016352886.1 or WP_041389614.1.
- 2-Oxoglutarate + L-Aspartate <=> L-Glutamate + Oxaloacetate in the cytosol. Aspartate transaminase (EC 2.6.1.1), encoded by WP_016352886.1 or WP_016353094.1.
- 4-Phospho-L-aspartate + H+ + NADPH => L-Aspartate 4-semialdehyde + NADP+ + Phosphate in the cytosol. Aspartate semialdehyde dehydrogenase  irreversible (EC 1.2.1.11), encoded by WP_016353695.1.

Genes: WP_016352963.1, WP_016352886.1, WP_041389614.1, WP_016353695.1, WP_016353094.1, WP_016352643.1